Organism: Halobacillus faecis. Proteins placed by automatic annotation (unreviewed entries).

Sub-pathway: NH(3) and pyruvate from L-alanine
Step 1 of 1: alanine dehydrogenase (EC 1.4.1.1). Genes: ald_1 (HFA01_00630, A0A511WMP4), HFA01_11080 (A0A511WNX2), ald_2 (HFA01_27520, A0A511WTJ6)
  L-alanine + NAD(+) + H2O = pyruvate + NH4(+) + NADH + H(+) [RHEA:18405]

Pathway: L-alanine degradation via dehydrogenase pathway (amino-acid degradation) in Halobacillus faecis.
